Phosphatidylethanolamine biosynthesis in Janthinobacterium agaricidamnosum

Class: Phospholipid metabolism. Proteins placed by automatic annotation (unreviewed entries).

Sub-pathway: phosphatidylethanolamine from CDP-diacylglycerol
Step 2 of 2: phosphatidylserine decarboxylase (EC 4.1.1.65). Genes: psd (D9M09_10310, A0A3G2E8C4)
  a 1,2-diacyl-sn-glycero-3-phospho-L-serine + H(+) = a 1,2-diacyl-sn-glycero-3-phosphoethanolamine + CO2 [RHEA:20828]
